RNA processing > pre-mRNA splicing > spliceosome assembly and disassembly > RNA helicase activities > RNA helicase (Brr2)
Digitaria exilis, MapMan bin assignment (PLAZA 5.0)

Identifier: 16.2.7.1.4
Parent bin: RNA processing > pre-mRNA splicing > spliceosome assembly and disassembly > RNA helicase activities

Genes assigned to this bin (6):
- Dexi1A01G0000720
- Dexi1B01G0000610
- Dexi3A01G0025350
- Dexi3B01G0026020
- Dexi9A01G0043140
- Dexi9B01G0042360
